Nutrient uptake > metal homeostasis > iron > iron storage > iron transporter (VIT)
Sorghum bicolor, MapMan bin assignment (PLAZA 5.0)

Identifier: 25.4.2.4.3
Parent bin: Nutrient uptake > metal homeostasis > iron > iron storage

Genes assigned to this bin (2):
- LOC8073445 (vacuolar iron transporter 1.1)
- LOC8056231 (vacuolar iron transporter 1.2)
